Biotin biosynthesis in Paramixta manurensis

Class: Cofactor biosynthesis. Proteins placed by automatic annotation (unreviewed entries).

Sub-pathway: 7,8-diaminononanoate from 8-amino-7-oxononanoate (SAM route)
Step 1 of 1: adenosylmethionine--8-amino-7-oxononanoate transaminase (EC 2.6.1.62). Genes: bioA (PMPD1_1494, A0A6M8UFF0)
  (8S)-8-amino-7-oxononanoate + S-adenosyl-L-methionine = S-adenosyl-4-methylsulfanyl-2-oxobutanoate + (7R,8S)-7,8-diammoniononanoate [RHEA:16861]

Sub-pathway: biotin from 7,8-diaminononanoate
Step 1 of 2: dethiobiotin synthase (EC 6.3.3.3). Genes: bioD (PMPD1_1498, A0A6M8UA75), bioD (PMPD1_2157, A0A6M8UPB2)
  (7R,8S)-7,8-diammoniononanoate + CO2 + ATP = (4R,5S)-dethiobiotin + ADP + phosphate + 3 H(+) [RHEA:15805]
Step 2 of 2: biotin synthase (EC 2.8.1.6). Genes: bioB (PMPD1_1495, A0A6M8UBZ9)
  (4R,5S)-dethiobiotin + (sulfur carrier)-SH + 2 reduced [2Fe-2S]-[ferredoxin] + 2 S-adenosyl-L-methionine = (sulfur carrier)-H + biotin + 2 5'-deoxyadenosine + 2 L-methionine + 2 oxidized [2Fe-2S]-[ferredoxin] [RHEA:22060]

Not placed at a step:
Member: enoyl-[acyl-carrier-protein] reductase (NADH) (EC 1.3.1.9). Genes: PMPD1_2316 (A0A6M8UEA3)
  a 2,3-saturated acyl-[ACP] + NAD(+) = a (2E)-enoyl-[ACP] + NADH + H(+) [RHEA:10240]
Member: malonyl-[acyl-carrier protein] O-methyltransferase (EC 2.1.1.197). Genes: bioC (PMPD1_1497, A0A6M8UM94)
  malonyl-[ACP] + S-adenosyl-L-methionine = malonyl-[ACP] methyl ester + S-adenosyl-L-homocysteine [RHEA:17105]
Member: 8-amino-7-oxononanoate synthase (EC 2.3.1.47). Genes: bioF (PMPD1_1496, A0A6M8UI06)
  6-carboxyhexanoyl-[ACP] + L-alanine + H(+) = (8S)-8-amino-7-oxononanoate + holo-[ACP] + CO2 [RHEA:42288]
Member: pimeloyl-[acyl-carrier protein] methyl ester esterase (EC 3.1.1.85). Genes: bioH (PMPD1_0307, A0A6M8U3J3)
  6-carboxyhexanoyl-[ACP] methyl ester + H2O = 6-carboxyhexanoyl-[ACP] + methanol + H(+) [RHEA:42700]
